A KEGG organism pathway
Organism: Enterobacter chengduensis (Prokaryotes > Bacteria > Enterobacteria > Enterobacter)
Projected from a reference pathway through KEGG orthologs, so not all of it need apply to this organism.

## Interactions and regulation (reference wiring, genes placed by orthology)
- Key: -> activation, -| inhibition, => induced expression, =| repressed expression, --- binding, -+- dissociation, ..> indirect effect, -/- lost interaction, ... state change.
- Orthophosphate is linked to phoR (relation type not given)
- phoR -> phoB (phosphorylation)
- phoB => phoA
- Nitrate/Nitrite is linked to narX and narQ (relation type not given)
- narX -> narL (phosphorylation)
- narL =| frdA; FY206_02515 [frdB]; frdC; frdD
- narL => FY206_13985 [narG]; narH; narJ; narI; fdnG; fdxH; fdnI
- narQ -> narL (phosphorylation)
- Magnesium cation is linked to phoQ (relation type not given)
- phoQ -> phoP (phosphorylation)
- phoP => FY206_24240 [pagC]
- Polymyxin B is linked to phoQ (relation type not given)
- Potassium cation is linked to envZ (relation type not given)
- envZ -> ompR (phosphorylation)
- ompR => FY206_16960 [ompC]; FY206_08900 [ompF]
- D-Glucose 6-phosphate is linked to FY206_00175 [uhpC] (relation type not given)
- FY206_00175 [uhpC] -> uhpB
- uhpB -> uhpA (phosphorylation)
- uhpA => uhpT
- rstB -> rstA (phosphorylation)
- cpxA -> cpxR (phosphorylation)
- cpxR => degP; mzrA
- mzrA -> envZ
- D-Glucose is linked to the complex of rcsC + rcsF (relation type not given)
- the complex of rcsC + rcsF -> rcsD (phosphorylation)
- rcsD -> the complex of rcsA + rcsB (phosphorylation)
- sdiA -> uvrY
- csrA => barA
- barA -> uvrY (phosphorylation)
- Fe3+ is linked to pmrB (relation type not given)
- pmrB -> pmrA (phosphorylation)
- pmrA => arnB
- Copper is linked to pcoS/silS/FY206_12580 [cusS] (relation type not given)
- pcoS/silS/FY206_12580 [cusS] -> pcoR/silR/FY206_12575 [cusR] (phosphorylation)
- pcoR/silR/FY206_12575 [cusR] => silC/FY206_12570 [cusC]; cusF; silB/FY206_12560 [cusB]; silA
- baeS -> baeR (phosphorylation)
- baeR => FY206_16360 [mdtD]; acrD
- baeR =| FY206_16345 [mdtA]; FY206_16350 [mdtB]; mdtC
- L-Noradrenaline/L-Adrenaline -> qseC
- qseC -> qseB (phosphorylation)
- qseB => FY206_15585 [fliC]/FY206_15590 [fliC]; FY206_15555 [fliA]; motA; flhD; flhC
- Potassium cation -> kdbD
- kdbD -> kdpE (phosphorylation)
- kdpE => kdpA; kdpB; kdpC; kdpF
- Ubiquinone/Menaquinone/2-Demethylmenaquinone -| arcB
- arcB -> arcA (phosphorylation)
- glnD -> glnB
- glnB -> FY206_24320 [glnL]
- FY206_24320 [glnL] -> FY206_24325 [glnG] (phosphorylation)
- FY206_24325 [glnG] => FY206_24315 [glnA]
- Nitrogen is linked to FY206_24320 [glnL] (relation type not given)
- L-Noradrenaline/L-Adrenaline is linked to qseC (relation type not given)
- qseC -> qseE (indirect effect)
- qseE -> the complex of glrR + rpoN (phosphorylation)
- the complex of cheA + tar group (tar, tap, FY206_13120 [aer], FY206_21305 [aer], FY206_02765 [tsr], FY206_02905 [tsr], FY206_03580 [tsr], FY206_12415 [tsr], FY206_21300 [tar], FY206_12095 [trg], FY206_12765 [trg], FY206_02660 [mcp], FY206_10115 [mcp], FY206_11655 [mcp], FY206_14045 [mcp], FY206_20695 [mcp]) + cheW -> cheY; FY206_14825 [cheB]; FY206_17095 [cheV] (phosphorylation)
- FY206_14825 [cheB] -| tar group (demethylation)
- cheR -> tar group (methylation)
- Citrate is linked to FY206_19940 [dpiB]/FY206_20625 [dpiB] (relation type not given)
- FY206_19940 [dpiB]/FY206_20625 [dpiB] -> FY206_19945 [dpiA]/FY206_20630 [dpiA] (phosphorylation)
- FY206_19945 [dpiA]/FY206_20630 [dpiA] => citC; citD; citE; citF; citX; citG
- Fumarate is linked to dcuS (relation type not given)
- dcuS -> dcuR (phosphorylation)
- dcuR => FY206_14940 [dcuB]
- Pyruvate -> FY206_16550 [btsS]
- FY206_16550 [btsS] -> yehT (phosphorylation)
- yehT => FY206_03515 [btsT]
- Pyruvate -> FY206_17650 [pyrS]
- FY206_17650 [pyrS] -> FY206_17655 [pyrR] (phosphorylation)
- FY206_17655 [pyrR] => FY206_01045 [oxlT]
- flgM -| FY206_15555 [fliA]

## Genes
- phoR (FY206_06070): phosphate regulon sensor histidine kinase PhoR [K07636; EC 2.7.13.3]
- phoB (FY206_06065): phosphate response regulator transcription factor PhoB [K07657]
- phoA (FY206_06000): alkaline phosphatase [K01077; EC 3.1.3.1]
- pstS (FY206_24565): phosphate ABC transporter substrate-binding protein PstS [K02040]
- phoQ (FY206_10160): two-component system sensor histidine kinase PhoQ [K07637; EC 2.7.13.3]
- phoP (FY206_10165): two-component system response regulator PhoP [K07660]
- FY206_24240: outer membrane beta-barrel protein [K07804]
- envZ (FY206_22800): two-component system sensor histidine kinase EnvZ [K07638; EC 2.7.13.3]
- ompR (FY206_22805): two-component system response regulator OmpR [K07659]
- FY206_16960: porin OmpC [K09475]
- FY206_08900: phosphoporin PhoE [K09476]
- cpxA (FY206_24075): envelope stress sensor histidine kinase CpxA [K07640; EC 2.7.13.3]
- cpxR (FY206_24070): envelope stress response regulator transcription factor CpxR [K07662]
- mzrA (FY206_21480): EnvZ/OmpR regulon moderator MzrA [K25864]
- rstB (FY206_11230): two-component system sensor histidine kinase RstB [K07639; EC 2.7.13.3]
- rstA (FY206_11240): two-component system response regulator RstA [K07661]
- degP (FY206_04705): serine endoprotease DegP [K04771; EC 3.4.21.107]
- creB (FY206_03900): two-component system response regulator CreB [K07663]
- baeS (FY206_16365): two-component system sensor histidine kinase BaeS [K07642; EC 2.7.13.3]
- baeR (FY206_16370): two-component system response regulator BaeR [K07664]
- FY206_16345: MdtA/MuxA family multidrug efflux RND transporter periplasmic adaptor subunit [K07799]
- FY206_16350: MdtB/MuxB family multidrug efflux RND transporter permease subunit [K07788]
- mdtC (FY206_16355): multidrug efflux RND transporter permease subunit MdtC [K07789]
- FY206_16360: MFS transporter [K18326]
- acrD (FY206_17930): multidrug efflux RND transporter permease AcrD [K18324]
- pmrB (FY206_21785): two-component system sensor histidine kinase PmrB [K07643; EC 2.7.13.3]
- pmrA (FY206_21780): two-component system response regulator PmrA [K07771]
- arnB (FY206_22995): UDP-4-amino-4-deoxy-L-arabinose aminotransferase [K07806; EC 2.6.1.87]
- FY206_12580: Cu(+)/Ag(+) sensor histidine kinase [K07644; EC 2.7.13.3]
- pcoS (FY206_23045): copper resistance membrane spanning protein PcoS [K07644; EC 2.7.13.3]
- silS (FY206_23125): copper/silver sensor histidine kinase SilS [K07644; EC 2.7.13.3]
- FY206_12575: response regulator transcription factor CusR [K07665]
- pcoR (FY206_23050): copper response regulator transcription factor PcoR [K07665]
- silR (FY206_23120): copper/silver response regulator transcription factor SilR [K07665]
- FY206_12570: efflux transporter outer membrane subunit [K07796]
- silC (FY206_23115): Cu(+)/Ag(+) efflux RND transporter outer membrane channel SilC [K07796]
- cusF (FY206_12565): cation efflux system protein CusF [K07810]
- cusF (FY206_23110): cation efflux system protein CusF [K07810]
- FY206_12560: efflux RND transporter periplasmic adaptor subunit [K07798]
- silB (FY206_23105): Cu(+)/Ag(+) efflux RND transporter periplasmic adaptor subunit SilB [K07798]
- silA (FY206_12555): Cu(+)/Ag(+) efflux RND transporter permease subunit SilA [K07787]
- silA (FY206_23100): Cu(+)/Ag(+) efflux RND transporter permease subunit SilA [K07787]
- qseC (FY206_20900): two-component system sensor histidine kinase QseC [K07645; EC 2.7.13.3]
- qseB (FY206_20895): two-component system response regulator QseB [K07666]
- flhD (FY206_14900): flagellar transcriptional regulator FlhD [K02403]
- flhC (FY206_14895): flagellar transcriptional regulator FlhC [K02402]
- FY206_15585: flagellin FliC [K02406]
- FY206_15590: flagellin FliC [K02406]
- FY206_15555: RNA polymerase sigma factor FliA [K02405]
- motA (FY206_14890): flagellar motor stator protein MotA [K02556]
- kdbD (FY206_07595): two-component system sensor histidine kinase KdbD [K07646; EC 2.7.13.3]
- kdpE (FY206_07590): two-component system response regulator KdpE [K07667]
- kdpA (FY206_07610): potassium-transporting ATPase subunit KdpA [K01546]
- kdpB (FY206_07605): potassium-transporting ATPase subunit KdpB [K01547; EC 7.2.2.6]
- kdpC (FY206_07600): potassium-transporting ATPase subunit KdpC [K01548]
- kdpF (FY206_07615): K(+)-transporting ATPase subunit F [K01545]
- arcB (FY206_21920): aerobic respiration two-component sensor histidine kinase ArcB [K07648; EC 2.7.13.3]
- arcA (FY206_03915): two-component system response regulator ArcA [K07773]
- dnaA (FY206_00005): chromosomal replication initiator protein DnaA [K02313]
- FY206_09135: D-alanine--poly(phosphoribitol) ligase [K03367; EC 6.1.1.13]
- FY206_09140: membrane-bound O-acyltransferase [K03739]
- FY206_09130: acyl carrier protein [K14188; EC 6.1.1.13]
- FY206_09145: DltD [K03740]
- ddpX (FY206_12810): D-alanyl-D-alanine dipeptidase [K08641; EC 3.4.13.22]
- FY206_07040: TonB-dependent siderophore receptor [K19611]
- FY206_19940: sensor histidine kinase [K07700; EC 2.7.13.3]
- FY206_20625: sensor histidine kinase [K07700; EC 2.7.13.3]
- FY206_19945: response regulator [K07702]
- FY206_20630: response regulator [K07702]
- citC (FY206_20610): [citrate (pro-3S)-lyase] ligase [K01910; EC 6.2.1.22]
- citD (FY206_20605): citrate lyase acyl carrier protein [K01646]
- citE (FY206_20600): citrate (pro-3S)-lyase subunit beta [K01644; EC 4.1.3.34]
- citF (FY206_20595): citrate lyase subunit alpha [K01643; EC 2.8.3.10]
- citX (FY206_20590): citrate lyase holo-[acyl-carrier protein] synthase [K05964; EC 2.7.7.61]
- citG (FY206_20585): triphosphoribosyl-dephospho-CoA synthase CitG [K05966; EC 2.4.2.52]
- dcuS (FY206_15755): two-component system sensor histidine kinase DcuS [K07701; EC 2.7.13.3]
- dcuR (FY206_15760): two-component system response regulator DcuR [K07703]
- FY206_14940: anaerobic C4-dicarboxylate transporter [K07792]
- FY206_12875: NAD-dependent malic enzyme [K00027; EC 1.1.1.38]
- FY206_16550: sensor histidine kinase [K27882; EC 2.7.13.3]
- yehT (FY206_16545): two-component system response regulator BtsR [K27883]
- FY206_03515: carbon starvation protein A [K23676]
- FY206_17650: sensor histidine kinase [K27884; EC 2.7.13.3]
- FY206_17655: response regulator transcription factor [K27885]
- FY206_01045: MFS transporter [K08177]
- narX (FY206_13995): nitrate/nitrite two-component system sensor histidine kinase NarX [K07673; EC 2.7.13.3]
- narL (FY206_14000): two-component system response regulator NarL [K07684]
- narQ (FY206_17925): nitrate/nitrite two-component system sensor histidine kinase NarQ [K07674; EC 2.7.13.3]
- FY206_13985: nitrate reductase subunit alpha [K00370; EC 1.7.5.1, 1.7.99.-]
- narH (FY206_13980): nitrate reductase subunit beta [K00371; EC 1.7.5.1, 1.7.99.-]
- narI (FY206_13970): respiratory nitrate reductase subunit gamma [K00374; EC 1.7.5.1, 1.7.99.-]
- narJ (FY206_13975): nitrate reductase molybdenum cofactor assembly chaperone [K00373]
- fdnG (FY206_12940): formate dehydrogenase-N subunit alpha [K08348; EC 1.17.5.3]
- fdxH (FY206_12935): formate dehydrogenase subunit beta [K08349]
- fdnI (FY206_12930): formate dehydrogenase-N subunit gamma [K08350]
- frdA (FY206_02520): fumarate reductase (quinol) flavoprotein subunit [K00244; EC 1.3.5.1]
- FY206_02515: succinate dehydrogenase/fumarate reductase iron-sulfur subunit [K00245; EC 1.3.5.1]
- frdC (FY206_02510): fumarate reductase subunit FrdC [K00246]
- frdD (FY206_02505): fumarate reductase subunit FrdD [K00247]
- FY206_00175: MFS transporter family glucose-6-phosphate receptor UhpC [K07783]
- uhpB (FY206_00170): signal transduction histidine-protein kinase/phosphatase UhpB [K07675; EC 2.7.13.3]
- uhpA (FY206_00165): transcriptional regulator UhpA [K07686]
- uhpT (FY206_00180): hexose-6-phosphate:phosphate antiporter [K07784]
- rcsF (FY206_04875): Rcs stress response system protein RcsF [K06080]
- rcsC (FY206_16985): two-component system sensor histidine kinase RcsC [K07677; EC 2.7.13.3]
- rcsD (FY206_16965): phosphotransferase RcsD [K07676; EC 2.7.13.3]
- rcsA (FY206_15690): transcriptional regulator RcsA [K07781]
- rcsB (FY206_16970): transcriptional regulator RcsB [K07687]
- barA (FY206_19635): two-component sensor histidine kinase BarA [K07678; EC 2.7.13.3]
- uvrY (FY206_15515): UvrY/SirA/GacA family response regulator transcription factor [K07689]
- sdiA (FY206_15525): transcriptional regulator SdiA [K07782]
- csrA (FY206_19130): carbon storage regulator CsrA [K03563]
- fimZ (FY206_06720): fimbria biosynthesis transcriptional regulator FimZ [K07688]
- FY206_03600: spore coat U domain-containing protein [K27078]
- FY206_03615: spore coat protein [K27078]
- FY206_14845: spore coat protein U domain-containing protein [K27078]
- FY206_14860: spore coat protein U domain-containing protein [K27078]
- FY206_14865: spore coat protein U domain-containing protein [K27078]
- FY206_03610: molecular chaperone [K07346]
- FY206_04635: molecular chaperone [K07346]
- FY206_07015: molecular chaperone [K07346]
- FY206_08050: molecular chaperone [K07346]
- FY206_10715: fimbria/pilus periplasmic chaperone [K07346]
- FY206_14855: molecular chaperone [K07346]
- FY206_21335: fimbria/pilus periplasmic chaperone [K07346]
- FY206_24550: fimbria/pilus periplasmic chaperone [K07346]
- FY206_03605: fimbrial biogenesis outer membrane usher protein [K07347]
- FY206_04560: outer membrane usher protein [K07347]
- FY206_04640: fimbrial biogenesis outer membrane usher protein [K07347]
- FY206_07020: fimbrial biogenesis outer membrane usher protein [K07347]
- FY206_08045: fimbrial biogenesis outer membrane usher protein [K07347]
- FY206_10720: fimbrial biogenesis outer membrane usher protein [K07347]
- FY206_14850: fimbrial biogenesis outer membrane usher protein [K07347]
- fimD (FY206_21340): outer membrane usher protein FimD [K07347]
- FY206_24555: fimbrial biogenesis outer membrane usher protein [K07347]
- glnD (FY206_04730): bifunctional uridylyltransferase/uridylyl-removing protein GlnD [K00990; EC 2.7.7.59]
- glnB (FY206_18360): nitrogen regulatory protein P-II [K04751]
- FY206_24320: nitrogen regulation protein NR(II) [K07708; EC 2.7.13.3]
- FY206_24325: nitrogen regulation protein NR(I) [K07712]
- FY206_24315: glutamate--ammonia ligase [K01915; EC 6.3.1.2]
- FY206_19910: acetyl-CoA C-acetyltransferase [K00626; EC 2.3.1.9]
- FY206_23285: dicarboxylate/amino acid:cation symporter [K11103]
- rpoN (FY206_21885): RNA polymerase factor sigma-54 [K03092]
- qseE (FY206_18375): two component system sensor histidine kinase QseE/GlrK [K07711; EC 2.7.13.3]
- glrR (FY206_18365): two-component system response regulator GlrR [K07715]
- cheR (FY206_14830): protein-glutamate O-methyltransferase CheR [K00575; EC 2.1.1.80]
- FY206_02660: HAMP domain-containing protein [K03406]
- FY206_10115: methyl-accepting chemotaxis protein [K03406]
- FY206_11655: HAMP domain-containing protein [K03406]
- FY206_14045: HAMP domain-containing protein [K03406]
- FY206_20695: HAMP domain-containing protein [K03406]
- FY206_02765: HAMP domain-containing protein [K05874]
- FY206_02905: methyl-accepting chemotaxis protein [K05874]
- FY206_03580: methyl-accepting chemotaxis protein [K05874]
- FY206_12415: HAMP domain-containing protein [K05874]
- tar (FY206_14840): methyl-accepting chemotaxis protein II [K05875]
- FY206_21300: HAMP domain-containing protein [K05875]
- FY206_12095: HAMP domain-containing protein [K05876]
- FY206_12765: HAMP domain-containing protein [K05876]
- tap (FY206_14835): methyl-accepting chemotaxis protein IV [K05877]
- FY206_13120: PAS domain S-box protein [K03776]
- FY206_21305: PAS domain-containing protein [K03776]
- cheW (FY206_14875): chemotaxis protein CheW [K03408]
- cheA (FY206_14880): chemotaxis protein CheA [K03407; EC 2.7.13.3]
- cheY (FY206_14820): chemotaxis protein CheY [K03413]
- FY206_14825: chemotaxis response regulator protein-glutamate methylesterase [K03412; EC 3.1.1.61, 3.5.1.44]
- FY206_17095: chemotaxis protein CheV [K03415]
- FY206_07410: amino acid ABC transporter ATP-binding protein [K10004; EC 7.4.2.1]
- gltK (FY206_07415): glutamate/aspartate ABC transporter permease GltK [K10002]
- gltJ (FY206_07420): glutamate/aspartate ABC transporter permease GltJ [K10003]
- FY206_07425: amino acid ABC transporter substrate-binding protein [K10001]
- crp (FY206_22650): cAMP-activated global transcriptional regulator CRP [K10914]
- glsB (FY206_12420): glutaminase B [K01425; EC 3.5.1.2]
- cydA (FY206_07700): cytochrome ubiquinol oxidase subunit I [K00425; EC 7.1.1.7]
- FY206_12150: cytochrome ubiquinol oxidase subunit I [K00425; EC 7.1.1.7]
- FY206_13270: cytochrome ubiquinol oxidase subunit I [K00425; EC 7.1.1.7]
- FY206_07705: cytochrome d ubiquinol oxidase subunit II [K00426; EC 7.1.1.7]
- cydB (FY206_12145): cytochrome d ubiquinol oxidase subunit II [K00426; EC 7.1.1.7]
- cydB (FY206_13275): cytochrome d ubiquinol oxidase subunit II [K00426; EC 7.1.1.7]
- cydX (FY206_07710): cytochrome bd-I oxidase subunit CydX [K00424; EC 7.1.1.7]
- tolC (FY206_20970): outer membrane channel protein TolC [K12340]
- FY206_16305: polysaccharide export protein [K01991]
- FY206_16515: polysaccharide export protein [K01991]
- wzb (FY206_16300): low molecular weight protein-tyrosine-phosphatase Wzb [K25307; EC 3.1.3.48]
- FY206_16510: protein tyrosine phosphatase [K25307; EC 3.1.3.48]
- wzc (FY206_16295): tyrosine-protein kinase Wzc [K16692; EC 2.7.10.3]
- FY206_16505: polysaccharide biosynthesis tyrosine autokinase [K16692; EC 2.7.10.3]
- FY206_23670: UDP-N-acetylglucosamine 2-epimerase (non-hydrolyzing) [K01791; EC 5.1.3.14]
- wecC (FY206_23665): UDP-N-acetyl-D-mannosamine dehydrogenase [K02472; EC 1.1.1.336]
- FY206_07870: putative acyl-CoA thioester hydrolase [K01051; EC 3.1.1.11]
- flgM (FY206_09810): anti-sigma-28 factor FlgM [K02398]

This pathway is Two-component system - Enterobacter chengduensis.
KEGG pathway echg02020
Class: Environmental Information Processing > Signal transduction

Two-component signal transduction systems enable bacteria to sense, respond, and adapt to changes in their environment or in their intracellular state. Each two-component system consists of a sensor protein-histidine kinase (HK) and a response regulator (RR). In the prototypical two-component pathway, the sensor HK phosphorylates its own conserved His residue in response to a signal(s) in the environment. Subsequently, the phosphoryl group of HK is transferred onto a specific Asp residue on the RR. The activated RR can then effect changes in cellular physiology, often by regulating gene expression. Two-component pathways thus often enable cells to sense and respond to stimuli by inducing changes in transcription.
